Nucleotide Salvage Pathway in Desemzia incerta DSM 20581
Subsystem of EMBL GEMs Desemzia incerta DSM 20581, a genome-scale metabolic model of Desemzia incerta DSM 20581. It holds 89 reactions and 42 genes.
The model file names no subsystems; reactions are grouped by the subsystem or pathway that their identifiers have in BiGG, VMH, KEGG or MetaCyc, so a group may be only a fragment of its pathway.

reaction | equation | compartment | EC | gene rule | PMID
ADK1: Adenylate kinase | AMP + ATP <=> 2 ADP | cytosol | 2.7.4.3 | WP_092480921.1 | -
ADNCYC: Adenylate cyclase | ATP => CAMP + Diphosphate | cytosol | 4.6.1.1 | - | -
PDE1: 3',5'-cyclic-nucleotide phosphodiesterase | CAMP + H2O => AMP + H+ | cytosol | 3.1.4.53 | WP_092479862.1 | -
ATPHs: ATP amine hydrolysis (spontaneous) | ATP + H+ + H2O => ITP + Ammonium | cytosol | 3.5.4.18 | none (spontaneous) | -
NTP10: Nucleoside-triphosphatase (ITP) | H2O + ITP => H+ + IDP + Phosphate | cytosol | 3.6.1.5 | WP_092480163.1 | -
NTPP9: Nucleoside triphosphate pyrophosphorylase (itp) | H2O + ITP => H+ + IMP + Diphosphate | cytosol | 3.6.1.8 | WP_092480281.1 | -
CSND: Cytosine deaminase | Cytosine + H+ + H2O => Ammonium + Uracil | cytosol | 3.5.4.1 | WP_092480770.1 | -
DURIPP: Deoxyuridine phosphorylase | Deoxyuridine + Phosphate <=> 2-Deoxy-D-ribose 1-phosphate + Uracil | cytosol | 2.4.2.4 | WP_092479272.1 | -
PUNP2: Purine-nucleoside phosphorylase (Deoxyadenosine) | Deoxyadenosine + Phosphate <=> 2-Deoxy-D-ribose 1-phosphate + Adenine | cytosol | 2.4.2.1 | WP_092480078.1 or WP_092480123.1 | -
PUNP4: Purine-nucleoside phosphorylase (Deoxyguanosine) | Deoxyguanosine + Phosphate <=> 2-Deoxy-D-ribose 1-phosphate + Guanine | cytosol | 2.4.2.4 | WP_092480078.1 or WP_092480123.1 | -
PUNP6: Purine-nucleoside phosphorylase (Deoxyinosine) | Deoxyinosine + Phosphate <=> 2-Deoxy-D-ribose 1-phosphate + Hypoxanthine | cytosol | 2.4.2.4 | WP_092480078.1 or WP_092480123.1 | -
TMDPP: Thymidine phosphorylase | Phosphate + Thymidine <=> 2-Deoxy-D-ribose 1-phosphate + Thymine | cytosol | 2.4.2.4 | WP_092479272.1 | -
HXPRT: Hypoxanthine phosphoribosyltransferase (Hypoxanthine) | Hypoxanthine + 5-Phospho-alpha-D-ribose 1-diphosphate => IMP + Diphosphate | cytosol | 2.4.2.8 | WP_092481179.1 | -
PUNP5: Purine-nucleoside phosphorylase (Inosine) | Inosine + Phosphate <=> Hypoxanthine + Alpha-D-Ribose 1-phosphate | cytosol | 2.4.2.15 | WP_092480078.1 or WP_092480123.1 | -
PUNP1: Purine-nucleoside phosphorylase (Adenosine) | Adenosine + Phosphate <=> Adenine + Alpha-D-Ribose 1-phosphate | cytosol | 2.4.2.1 | WP_092480078.1 or WP_092480123.1 | -
ADD: Adenine deaminase | Adenine + H+ + H2O => Hypoxanthine + Ammonium | cytosol | 3.5.4.2 | WP_092480651.1 | -
ADPT: Adenine phosphoribosyltransferase | Adenine + 5-Phospho-alpha-D-ribose 1-diphosphate => AMP + Diphosphate | cytosol | 2.4.2.8 | WP_092479922.1 or WP_092480293.1 | -
PUNP3: Purine-nucleoside phosphorylase (Guanosine) | Guanosine + Phosphate <=> Guanine + Alpha-D-Ribose 1-phosphate | cytosol | 2.4.2.15 | WP_092480078.1 or WP_092480123.1 | -
GUAPRT: Guanine phosphoribosyltransferase | Guanine + 5-Phospho-alpha-D-ribose 1-diphosphate => GMP + Diphosphate | cytosol | 2.4.2.8 | WP_092479922.1 or WP_092480293.1 or WP_092481179.1 | -
GK1: Guanylate kinase (GMP:ATP) | ATP + GMP <=> ADP + GDP | cytosol | 2.7.4.8 | WP_092480171.1 or WP_092480341.1 | -
NTD9: 5'-nucleotidase (GMP) | GMP + H2O => Guanosine + Phosphate | cytosol | 3.1.3.5 | WP_092481084.1 | -
PUNP7: Purine-nucleoside phosphorylase (Xanthosine) | Phosphate + Xanthosine <=> Alpha-D-Ribose 1-phosphate + Xanthine | cytosol | 2.4.2.1 | WP_092480078.1 or WP_092480123.1 | -
PYNP2r: Pyrimidine-nucleoside phosphorylase (uracil) | Phosphate + Uridine <=> Alpha-D-Ribose 1-phosphate + Uracil | cytosol | 2.4.2.3 | WP_092479272.1 | -
UPPRT: Uracil phosphoribosyltransferase | 5-Phospho-alpha-D-ribose 1-diphosphate + Uracil => Diphosphate + UMP | cytosol | 2.4.2.9 | WP_092479403.1 or WP_092480039.1 | -
NTD2: 5'-nucleotidase (UMP) | H2O + UMP => Phosphate + Uridine | cytosol | 3.1.3.5 | WP_092480214.1 or WP_092480782.1 or WP_092481084.1 | -
URIK1: Uridine kinase  ATPUridine | ATP + Uridine => ADP + H+ + UMP | cytosol | 2.7.1.48 | WP_092481164.1 | -
UMPK: UMP kinase | ATP + UMP <=> ADP + UDP | cytosol | 2.7.4.4 | WP_092480112.1 or WP_092480199.1 | -
URIK2: Uridine kinase (GTP:Uridine) | GTP + Uridine => GDP + H+ + UMP | cytosol | 2.7.1.48 | WP_092481164.1 | -
XPPT: Xanthine phosphoribosyltransferase | 5-Phospho-alpha-D-ribose 1-diphosphate + Xanthine => Diphosphate + Xanthosine 5'-phosphate | cytosol | 2.4.2.8 | WP_092479438.1 | -
NTD10: 5'-nucleotidase (XMP) | H2O + Xanthosine 5'-phosphate => Phosphate + Xanthosine | cytosol | 3.1.3.5 | WP_092481084.1 | -
CYTK1: Cytidylate kinase (CMP) | ATP + CMP <=> ADP + CDP | cytosol | 2.7.4.25 | WP_092480112.1 | -
NDPK3: Nucleoside-diphosphate kinase (ATP:CDP) | ATP + CDP <=> ADP + CTP | cytosol | 2.7.4.6 | WP_092479292.1 | -
NTP5: Nucleoside-triphosphatase (CTP) | CTP + H2O => CDP + H+ + Phosphate | cytosol | 3.6.1.5 | WP_092480163.1 | -
PYK4: Pyruvate kinase(4) | CDP + H+ + Phosphoenolpyruvate => CTP + Pyruvate | cytosol | 2.7.1.40 | WP_092479474.1 | -
NTPP4: Nucleoside triphosphate pyrophosphorylase (ctp) | CTP + H2O => CMP + H+ + Diphosphate | cytosol | 3.6.1.8 | WP_092480051.1 or WP_092480281.1 | -
RNTR3: Ribonucleoside triphosphate reductase  CTP | CTP + Reduced thioredoxin => DCTP + H2O + Oxidized thioredoxin | cytosol | 1.17.4.2 | WP_092479503.1 or WP_092480726.1 | -
NDPK7: Nucleoside-diphosphate kinase (ATP:dCDP) | ATP + DCDP <=> ADP + DCTP | cytosol | 2.7.4.6 | WP_092479292.1 | -
NTPP3: Nucleoside triphosphate pyrophosphorylase (dctp) | DCTP + H2O => DCMP + H+ + Diphosphate | cytosol | 3.6.1.65 | WP_092480051.1 or WP_092480281.1 | -
CYTK2: Cytidylate kinase (dCMP) | ATP + DCMP <=> ADP + DCDP | cytosol | 2.7.4.25 | WP_092480112.1 | -
NTD3: 5'-nucleotidase (dCMP) | DCMP + H2O => Deoxycytidine + Phosphate | cytosol | 3.1.3.89 | WP_092480568.1 or WP_092481084.1 | -
DCYTD: Deoxycytidine deaminase | Deoxycytidine + H+ + H2O => Deoxyuridine + Ammonium | cytosol | 3.5.4.5 | WP_092479973.1 | -
DURIK1: Deoxyuridine kinase (ATP:Deoxyuridine) | ATP + Deoxyuridine => ADP + DUMP + H+ | cytosol | 2.7.1.21 | WP_092479398.1 | -
NTD1: 5'-nucleotidase (dUMP) | DUMP + H2O => Deoxyuridine + Phosphate | cytosol | 3.1.3.89 | WP_092480214.1 or WP_092480568.1 or WP_092480782.1 or WP_092481084.1 | -
TMDS: Thymidylate synthase | DUMP + 5,10-Methylenetetrahydrofolate => 7,8-Dihydrofolate + DTMP | cytosol | 2.1.1.45 | WP_092480084.1 | -
DTMPK: DTMP kinase | ATP + DTMP <=> ADP + DTDP | cytosol | 2.7.4.9 | WP_092481104.1 | -
NDPK4: Nucleoside-diphosphate kinase (ATP:dTDP) | ATP + DTDP <=> ADP + DTTP | cytosol | 2.7.4.6 | WP_092479292.1 | -
NTPP7: Nucleoside triphosphate pyrophosphorylase (dttp) | DTTP + H2O => DTMP + H+ + Diphosphate | cytosol | 3.6.1.19 | WP_092480281.1 | -
NTD5: 5'-nucleotidase (dTMP) | DTMP + H2O => Phosphate + Thymidine | cytosol | 3.1.3.89 | WP_092480214.1 or WP_092480568.1 or WP_092480782.1 or WP_092481084.1 | -
TMDK1: Thymidine kinase (ATP:thymidine) | ATP + Thymidine => ADP + DTMP + H+ | cytosol | 2.7.1.21 | WP_092479398.1 | -
URIDK2r: Uridylate kinase (dUMP) | ATP + DUMP <=> ADP + DUDP | cytosol | 2.7.4.9 | WP_092480112.1 or WP_092480199.1 or WP_092481104.1 | -
NDPK6: Nucleoside-diphosphate kinase (ATP:dUDP) | ATP + DUDP <=> ADP + DUTP | cytosol | 2.7.4.6 | WP_092479292.1 | -
DUTPDP: DUTP diphosphatase | DUTP + H2O => DUMP + H+ + Diphosphate | cytosol | 3.6.1.23 | WP_092480281.1 or WP_092480848.1 | -
RNDR3: Ribonucleoside-diphosphate reductase (CDP) | CDP + Reduced thioredoxin => DCDP + H2O + Oxidized thioredoxin | cytosol | 1.17.4.1 | WP_092481076.1 or (WP_092480642.1 and WP_092480643.1) | -
GTPHs: GTP amine hydrolysis (spontaneous) | GTP + H+ + H2O => Ammonium + XTP | cytosol | - | none (spontaneous) | -
NTPP11: Nucleoside triphosphate pyrophosphorylase (xtp) | H2O + XTP => H+ + Diphosphate + Xanthosine 5'-phosphate | cytosol | 3.6.1.66 | WP_092479832.1 | -
NDPK1: Nucleoside-diphosphate kinase (ATP:GDP) | ATP + GDP <=> ADP + GTP | cytosol | 2.7.4.6 | WP_092479292.1 | -
NDPK2: Nucleoside-diphosphate kinase (ATP:UDP) | ATP + UDP <=> ADP + UTP | cytosol | 2.7.4.6 | WP_092479292.1 | -
NTPP8: Nucleoside triphosphate pyrophosphorylase (utp) | H2O + UTP => H+ + Diphosphate + UMP | cytosol | 3.6.1.8 | WP_092480281.1 | -
RNTR4: Ribonucleoside triphosphate reductase  UTP | Reduced thioredoxin + UTP => DUTP + H2O + Oxidized thioredoxin | cytosol | 1.17.4.2 | WP_092479503.1 or WP_092480726.1 | -
NNATr: Nicotinate-nucleotide adenylyltransferase | ATP + H+ + Nicotinate D-ribonucleotide <=> Deamino-NAD+ + Diphosphate | cytosol | 2.7.7.18 | WP_092479697.1 | -
NTD4: 5'-nucleotidase (CMP) | CMP + H2O => Cytidine + Phosphate | cytosol | 3.1.3.91 | WP_092481084.1 | -
CYTD: Cytidine deaminase | Cytidine + H+ + H2O => Ammonium + Uridine | cytosol | 3.5.4.5 | WP_092479973.1 | -
CYTDK1: ATP:cytidine 5'-phosphotransferase | ATP + Cytidine => ADP + CMP + H+ | cytosol | 2.7.1.48 | WP_092481164.1 | -
CYTDK2: Cytidine kinase (GTP) | Cytidine + GTP => CMP + GDP + H+ | cytosol | 2.7.1.48 | WP_092481164.1 | -
NTD7: 5'-nucleotidase (AMP) | AMP + H2O => Adenosine + Phosphate | cytosol | 3.1.3.5 | WP_092481084.1 | -
ADA: Adenosine deaminase | Adenosine + H+ + H2O => Inosine + Ammonium | cytosol | 3.5.4.4 | WP_092480386.1 | -
ADNK1: Adenosine kinase | Adenosine + ATP => ADP + AMP + H+ | cytosol | 2.7.1.74 | WP_092479564.1 | -
NTP3: Nucleoside-triphosphatase (GTP) | GTP + H2O => GDP + H+ + Phosphate | cytosol | 3.6.5.6 | WP_092480163.1 | -
NTPP2: Nucleoside triphosphate pyrophosphorylase (gtp) | GTP + H2O => GMP + H+ + Diphosphate | cytosol | 3.6.1.8 | WP_092480281.1 | -
NTPP6: Nucleoside triphosphate pyrophosphorylase (atp) | ATP + H2O => AMP + H+ + Diphosphate | cytosol | 3.6.1.8 | WP_092480281.1 | -
PYK2: Pyruvate kinase(2) | H+ + Phosphoenolpyruvate + UDP => Pyruvate + UTP | cytosol | 2.7.1.40 | WP_092479474.1 | -
PYK3: Pyruvate kinase(3) | GDP + H+ + Phosphoenolpyruvate => GTP + Pyruvate | cytosol | 2.7.1.40 | WP_092479474.1 | -
RNDR1: Ribonucleoside-diphosphate reductase (ADP) | ADP + Reduced thioredoxin => DADP + H2O + Oxidized thioredoxin | cytosol | 1.17.4.1 | WP_092481076.1 | -
DADK: Deoxyadenylate kinase | ATP + DAMP <=> ADP + DADP | cytosol | 2.7.4.3 | WP_092480100.1 or WP_092480921.1 | -
NDPK8: Nucleoside-diphosphate kinase (ATP:dADP) | ATP + DADP <=> ADP + DATP | cytosol | 2.7.4.6 | WP_092479292.1 | -
DATPHs: DATP amine hydrolysis (spontaneous) | DATP + H+ + H2O => DITP + Ammonium | cytosol | - | none (spontaneous) | -
NTPP10: Nucleoside triphosphate pyrophosphorylase (ditp) | DITP + H2O => DIMP + H+ + Diphosphate | cytosol | 3.6.1.66 | WP_092479832.1 or WP_092480281.1 | -
NTD12: 5'-nucleotidase (dIMP) | DIMP + H2O => Deoxyinosine + Phosphate | cytosol | - | WP_092480568.1 | -
NTPP5: Nucleoside triphosphate pyrophosphorylase (datp) | DATP + H2O => DAMP + H+ + Diphosphate | cytosol | 3.6.1.19 | WP_092480281.1 | -
NTD6: 5'-nucleotidase (dAMP) | DAMP + H2O => Deoxyadenosine + Phosphate | cytosol | 3.1.3.89 | WP_092480568.1 or WP_092481084.1 | -
DADA: Deoxyadenosine deaminase | Deoxyadenosine + H+ + H2O => Deoxyinosine + Ammonium | cytosol | 3.5.4.4 | WP_092480386.1 | -
RNDR2: Ribonucleoside-diphosphate reductase (GDP) | GDP + Reduced thioredoxin => DGDP + H2O + Oxidized thioredoxin | cytosol | 1.17.4.1 | WP_092481076.1 or (WP_092480642.1 and WP_092480643.1) | -
DGK1: Deoxyguanylate kinase (dGMP:ATP) | ATP + DGMP <=> ADP + DGDP | cytosol | 2.7.4.8 | WP_092480171.1 or WP_092480341.1 | -
NDPK5: Nucleoside-diphosphate kinase (ATP:dGDP) | ATP + DGDP <=> ADP + DGTP | cytosol | 2.7.4.6 | WP_092479292.1 | -
NTPP1: Nucleoside triphosphate pyrophosphorylase (dgtp) | DGTP + H2O => DGMP + H+ + Diphosphate | cytosol | 3.6.1.19 | WP_092480281.1 | -
NTD8: 5'-nucleotidase (dGMP) | DGMP + H2O => Deoxyguanosine + Phosphate | cytosol | 3.1.3.89 | WP_092480568.1 or WP_092481084.1 | -
RNDR4: Ribonucleoside-diphosphate reductase (UDP) | Reduced thioredoxin + UDP => DUDP + H2O + Oxidized thioredoxin | cytosol | 1.17.4.1 | WP_092481076.1 | -
RNTR1: Ribonucleoside triphosphate reductase  ATP | ATP + Reduced thioredoxin => DATP + H2O + Oxidized thioredoxin | cytosol | 1.17.4.2 | WP_092479503.1 or WP_092480726.1 | -
RNTR2: Ribonucleoside triphosphate reductase  GTP | GTP + Reduced thioredoxin => DGTP + H2O + Oxidized thioredoxin | cytosol | 1.17.4.2 | WP_092479503.1 or WP_092480726.1 | -

Genes: WP_092480386.1, WP_092480651.1, WP_092480921.1, WP_092479564.1, WP_092479922.1, WP_092480293.1, WP_092480770.1, WP_092479973.1, WP_092481164.1, WP_092480112.1, WP_092480100.1, WP_092480171.1, WP_092480341.1, WP_092481104.1, WP_092479398.1, WP_092479272.1, WP_092480281.1, WP_092480848.1, WP_092481179.1, WP_092479292.1, WP_092479697.1, WP_092480214.1, WP_092480568.1, WP_092480782.1, WP_092481084.1, WP_092480163.1, WP_092479832.1, WP_092480051.1, WP_092479862.1, WP_092480078.1, WP_092480123.1, WP_092479474.1, WP_092481076.1, WP_092480642.1, WP_092480643.1, WP_092479503.1, WP_092480726.1, WP_092480084.1, WP_092480199.1, WP_092479403.1, WP_092480039.1, WP_092479438.1